# Protein translocation > chloroplast > thylakoid membrane SRP insertion system > SRP43-SRP54 transit complex > component cpSRP54

Organism: Musa acuminata
Source: MapMan bin assignment (PLAZA 5.0)

Genes assigned to this bin (1):
- Ma10_g15750

Identifier: 23.1.7.3.2
Parent bin: Protein translocation > chloroplast > thylakoid membrane SRP insertion system > SRP43-SRP54 transit complex
